Organism: Roseinatronobacter bogoriensis subsp. barguzinensis. Proteins placed by automatic annotation (unreviewed entries).

Sub-pathway: L-valine from pyruvate
Step 1 of 4: acetolactate synthase (EC 2.2.1.6). Genes: BG454_04165 (A0A2K8K6N1), BG454_04170 (A0A2K8KB44)
  2 pyruvate + H(+) = (2S)-2-acetolactate + CO2 [RHEA:25249]
Step 2 of 4: ketol-acid reductoisomerase (NADP(+)) (EC 1.1.1.86); ketol-acid reductoisomerase [NAD(P)(+)] (EC 1.1.1.383). Genes: ilvC (BG454_14635, A0A2K8KBV0)
  (2R)-2,3-dihydroxy-3-methylbutanoate + NADP(+) = (2S)-2-acetolactate + NADPH + H(+) [RHEA:22068]
  (2R,3R)-2,3-dihydroxy-3-methylpentanoate + NADP(+) = (S)-2-ethyl-2-hydroxy-3-oxobutanoate + NADPH + H(+) [RHEA:13493]
Step 3 of 4: dihydroxy-acid dehydratase (EC 4.2.1.9). Genes: ilvD (BG454_02045, A0A2K8KAQ0)
  (2R,3R)-2,3-dihydroxy-3-methylpentanoate = (S)-3-methyl-2-oxopentanoate + H2O [RHEA:27694]
  (2R)-2,3-dihydroxy-3-methylbutanoate = 3-methyl-2-oxobutanoate + H2O [RHEA:24809]
Step 4 of 4: branched-chain-amino-acid transaminase (EC 2.6.1.42). Genes: ilvE (BG454_02700, A0A2K8KFE8)
  L-isoleucine + 2-oxoglutarate = (S)-3-methyl-2-oxopentanoate + L-glutamate [RHEA:24801]
  L-leucine + 2-oxoglutarate = 4-methyl-2-oxopentanoate + L-glutamate [RHEA:18321]
  L-valine + 2-oxoglutarate = 3-methyl-2-oxobutanoate + L-glutamate [RHEA:24813]

Pathway: L-valine biosynthesis (amino-acid biosynthesis) in Roseinatronobacter bogoriensis subsp. barguzinensis.
